Coenzyme A biosynthesis in Naasia lichenicola

Class: Cofactor biosynthesis. Proteins placed by automatic annotation (unreviewed entries).

Sub-pathway: CoA from (R)-pantothenate
Step 1 of 5: pantothenate kinase (EC 2.7.1.33). Genes: coaA (E6C64_13845, A0A4S4FIP1)
  (R)-pantothenate + ATP = (R)-4'-phosphopantothenate + ADP + H(+) [RHEA:16373]
Step 3 of 5: phosphopantothenoylcysteine decarboxylase (EC 4.1.1.36); phosphopantothenate--cysteine ligase (CTP) (EC 6.3.2.5). Genes: coaBC (E6C64_01475, A0A4S4FR32)
  N-[(R)-4-phosphopantothenoyl]-L-cysteine + H(+) = (R)-4'-phosphopantetheine + CO2 [RHEA:16793]
  (R)-4'-phosphopantothenate + L-cysteine + CTP = N-[(R)-4-phosphopantothenoyl]-L-cysteine + CMP + diphosphate + H(+) [RHEA:19397]
Step 4 of 5: pantetheine-phosphate adenylyltransferase (EC 2.7.7.3). Genes: coaD (E6C64_06890, A0A4S4FQT1)
  (R)-4'-phosphopantetheine + ATP + H(+) = 3'-dephospho-CoA + diphosphate [RHEA:19801]
Step 5 of 5: dephospho-CoA kinase (EC 2.7.1.24). Genes: coaE (E6C64_01625, A0A4S4FU26)
  3'-dephospho-CoA + ATP = ADP + CoA + H(+) [RHEA:18245]
